CMP-3-deoxy-D-manno-octulosonate biosynthesis in Leptotrichia hofstadii

Class: Nucleotide-sugar biosynthesis. Proteins placed by automatic annotation (unreviewed entries).

Sub-pathway: CMP-3-deoxy-D-manno-octulosonate from 3-deoxy-D-manno-octulosonate and CTP
Step 1 of 1: 3-deoxy-manno-octulosonate cytidylyltransferase (EC 2.7.7.38). Genes: kdsB (JCM16775_2027, A0A510JJF0)
  3-deoxy-alpha-D-manno-oct-2-ulosonate + CTP = CMP-3-deoxy-beta-D-manno-octulosonate + diphosphate [RHEA:23448]
